Organism: Setaria viridis
Source: MapMan bin assignment (PLAZA 5.0)

Genes assigned to this bin (1):
- Sevir.9G249233

MapMan bin: RNA processing > RNA modification > N6-threonylcarbamoylation > KEOPS/EKC threonylcarbamoyl-AMP synthase complex > component BUD32
Identifier: 16.5.2.2.2
Parent bin: RNA processing > RNA modification > N6-threonylcarbamoylation > KEOPS/EKC threonylcarbamoyl-AMP synthase complex
